A KEGG organism pathway
Organism: Acidipropionibacterium acidipropionici ATCC 4875 (Prokaryotes > Bacteria > Actinomycetota > Acidipropionibacterium)
Genes are placed on KEGG's reference pathway by orthology. The organism may not use every step.

## Reactions
* 5-Aminopentanoate <=> 5-Oxopentanoate. 5-Aminopentanoate + 2-Oxoglutarate <=> 5-Oxopentanoate + L-Glutamate (R02274, EC 2.6.1.48). Catalysed by 4-aminobutyrate aminotransferase / (S)-3-amino-2-methylpropionate transaminase / 5-aminovalerate transaminase: gabT (PACID_11850).
* 5-Oxopentanoate <=> Glutarate. 5-Oxopentanoate + NAD+ + H2O <=> Glutarate + NADH + H+ (R02401, EC 1.2.1.20). Catalysed by succinate-semialdehyde dehydrogenase / glutarate-semialdehyde dehydrogenase: PACID_02230, PACID_31260, PACID_33630.
* Enzyme N6-(dihydrolipoyl)lysine => Enzyme N6-(lipoyl)lysine. Enzyme N6-(dihydrolipoyl)lysine + NAD+ <=> Enzyme N6-(lipoyl)lysine + NADH + H+ (R07618, EC 1.8.1.4). Catalysed by dihydrolipoyl dehydrogenase: PACID_16890.

Name of this pathway: Lysine degradation - Acidipropionibacterium acidipropionici ATCC 4875
KEGG pathway pbo00310
Class: Metabolism > Amino acid metabolism
